D-ribose degradation in Hortaea werneckii EXF-2000

Class: Carbohydrate metabolism. Proteins placed by automatic annotation (unreviewed entries).

Sub-pathway: D-ribose 5-phosphate from beta-D-ribopyranose
Step 2 of 2: ribokinase (EC 2.7.1.15). Genes: BTJ68_14248 (A0A1Z5SP05), BTJ68_14305 (A0A1Z5SQQ3)
  D-ribose + ATP = D-ribose 5-phosphate + ADP + H(+) [RHEA:13697]
